4 hydroxyphenylacetate catabolism in Segetibacter koreensis DSM 18137
Subsystem of EMBL GEMs Segetibacter koreensis DSM 18137, a genome-scale metabolic model of Segetibacter koreensis DSM 18137. It holds 7 reactions and 4 genes.
The model file names no subsystems; reactions are grouped by the subsystem or pathway that their identifiers have in BiGG, VMH, KEGG or MetaCyc, so a group may be only a fragment of its pathway.

1. 4 hydroxyphenylacetate 3 monooxygenase FADH2 (4HOXPACMOF), EC 1.14.14.9
   FADH2 + O2 + 4-Hydroxyphenylacetate => FAD + H2O + 3-4-Dihydroxyphenylacetate  (cytosol)
   Genes: WP_018614534.1

2. 3 4 dihydroxyphenylacetate 2 3 dioxygenase (DHPDO), EC 1.13.11.15
   O2 + 3-4-Dihydroxyphenylacetate => H+ + 2-Hydroxy-5-carboxymethylmuconate-Semialdehyde  (cytosol)
   Genes: WP_018612757.1

3. 5 carboxymethyl 2 hydroxymuconate delta isomerase (CMHMI), EC 5.3.3.10
   5-Carboxymethyl-2-hydroxymuconate => 5-Carboxy-2-oxohept-3-enedioate  (cytosol)
   Genes: WP_018612969.1

4. 5 carboxy 2 oxohept 3 enedioate decarboxylation (OPTCCL)
   H+ + 5-Carboxy-2-oxohept-3-enedioate => CO2 + 2-Hydroxyhepta-2-4-dienedioate  (cytosol)
   Genes: WP_018613854.1

5. 2hh24dd hydratase (2HH24DDH)
   H2O + 2-Hydroxyhepta-2-4-dienedioate => 4-Hydroxy-2-ketopimelate  (cytosol)

6. 4h2kpi Lyase (4H2KPILY), EC 4.1.2.52
   4-Hydroxy-2-ketopimelate => Pyruvate + Succinic semialdehyde  (cytosol)

7. 4 hydroxyphenylacetate 3 monooxygenase nadh (HPA3MO), EC 1.14.14.9
   H+ + NADH + O2 + 4-Hydroxyphenylacetate => H2O + NAD+ + 3-4-Dihydroxyphenylacetate  (cytosol)
   Genes: WP_018614534.1

Genes: WP_018614534.1, WP_018612969.1, WP_018612757.1, WP_018613854.1